A KEGG organism pathway
Organism: Capnocytophaga haemolytica (Prokaryotes > Bacteria > Bacteroidota > Capnocytophaga)
Projected from a reference pathway through KEGG orthologs, so not all of it need apply to this organism.

## Reactions
  Phosphatidylcholine => (9Z,12Z,15Z)-Octadecatrienoic acid. Phosphatidylcholine + H2O <=> 1-Acyl-sn-glycero-3-phosphocholine + (9Z,12Z,15Z)-Octadecatrienoic acid (R07859, EC 3.1.1.4). Catalysed by phospholipase A1/A2: AXF12_05720.
  Phosphatidylcholine => (9Z,12Z,15Z)-Octadecatrienoic acid. Phosphatidylcholine + H2O <=> 2-Acyl-sn-glycero-3-phosphocholine + (9Z,12Z,15Z)-Octadecatrienoic acid (R07860, EC 3.1.1.32). Catalysed by phospholipase A1/A2: AXF12_05720.

This pathway is alpha-Linolenic acid metabolism - Capnocytophaga haemolytica.
KEGG pathway chg00592
Class: Metabolism > Lipid metabolism
